L-tryptophan degradation via kynurenine pathway in Limnovirga soli

Class: Amino-acid degradation. Proteins placed by automatic annotation (unreviewed entries).

Sub-pathway: L-kynurenine from L-tryptophan
Step 1 of 2: tryptophan 2,3-dioxygenase (EC 1.13.11.11). Genes: kynA (GD597_13385, A0A8J8FEI0)
  L-tryptophan + O2 = N-formyl-L-kynurenine [RHEA:24536]
